Coenzyme A biosynthesis in Yoonia ponticola

Class: Cofactor biosynthesis. Proteins placed by automatic annotation (unreviewed entries).

Sub-pathway: CoA from (R)-pantothenate
Step 1 of 5: pantothenate kinase (EC 2.7.1.33). Genes: coaX (FHS72_001772, A0A7W9BKD0)
  (R)-pantothenate + ATP = (R)-4'-phosphopantothenate + ADP + H(+) [RHEA:16373]
Step 3 of 5: phosphopantothenoylcysteine decarboxylase (EC 4.1.1.36); phosphopantothenate--cysteine ligase (CTP) (EC 6.3.2.5). Genes: coaBC (FHS72_000090, A0A7W9BHE1)
  N-[(R)-4-phosphopantothenoyl]-L-cysteine + H(+) = (R)-4'-phosphopantetheine + CO2 [RHEA:16793]
  (R)-4'-phosphopantothenate + L-cysteine + CTP = N-[(R)-4-phosphopantothenoyl]-L-cysteine + CMP + diphosphate + H(+) [RHEA:19397]
Step 4 of 5: pantetheine-phosphate adenylyltransferase (EC 2.7.7.3). Genes: coaD (FHS72_001337, A0A7W9BJN6)
  (R)-4'-phosphopantetheine + ATP + H(+) = 3'-dephospho-CoA + diphosphate [RHEA:19801]
Step 5 of 5: dephospho-CoA kinase (EC 2.7.1.24). Genes: coaE (FHS72_000916, A0A7W9BIU0)
  3'-dephospho-CoA + ATP = ADP + CoA + H(+) [RHEA:18245]
